Organism: Lolium perenne
Source: MapMan bin assignment (PLAZA 5.0)

Large subunit (1):
V3.Lp_chr3_0G12522

Small subunit (1):
V3.Lp_chr5_0G9406

MapMan bin: Nucleotide metabolism > pyrimidines > de novo biosynthesis > carbamoyl phosphate synthetase heterodimer
Identifier: 6.2.1.1
Parent bin: Nucleotide metabolism > pyrimidines > de novo biosynthesis
Child terms with annotated genes: Nucleotide metabolism > pyrimidines > de novo biosynthesis > carbamoyl phosphate synthetase heterodimer > large subunit (1); Nucleotide metabolism > pyrimidines > de novo biosynthesis > carbamoyl phosphate synthetase heterodimer > small subunit (1)
